Tetrahydrofolate interconversion in Corynebacterium canis

Class: One-carbon metabolism. Proteins placed by automatic annotation (unreviewed entries).

Member: glycine hydroxymethyltransferase (EC 2.1.2.1). Genes: glyA (FRX94_09860, A0A5C5UAR6)
  (6R)-5,10-methylene-5,6,7,8-tetrahydrofolate + glycine + H2O = (6S)-5,6,7,8-tetrahydrofolate + L-serine [RHEA:15481]
Member: methylenetetrahydrofolate reductase (NADH) (EC 1.5.1.54); methylenetetrahydrofolate reductase [NAD(P)H] (EC 1.5.1.20). Genes: metF (FRX94_01880, A0A5C5UQS7)
  (6S)-5-methyl-5,6,7,8-tetrahydrofolate + NAD(+) = (6R)-5,10-methylene-5,6,7,8-tetrahydrofolate + NADH + H(+) [RHEA:19821]
Member: methylenetetrahydrofolate dehydrogenase (NADP(+)) (EC 1.5.1.5); methenyltetrahydrofolate cyclohydrolase (EC 3.5.4.9). Genes: folD (FRX94_08380, A0A5C5UD31)
  (6R)-5,10-methylene-5,6,7,8-tetrahydrofolate + NADP(+) = (6R)-5,10-methenyltetrahydrofolate + NADPH [RHEA:22812]
  (6R)-5,10-methenyltetrahydrofolate + H2O = (6R)-10-formyltetrahydrofolate + H(+) [RHEA:23700]
